A KEGG organism pathway
Organism: Natronoglycomyces albus (Prokaryotes > Bacteria > Actinomycetota > Natronoglycomyces)
The steps and any description are KEGG's general ones. This genome's genes are matched to them by orthology.

Reactions
  UDP-alpha-D-galactose <=> UDP-glucose. UDP-glucose <=> UDP-alpha-D-galactose (R00291, EC 5.1.3.2). Catalysed by UDP-glucose 4-epimerase: galE (JQS30_02545).
  D-Tagatose 6-phosphate <=> D-Tagatose 1,6-bisphosphate. D-Tagatose 6-phosphate + ATP <=> D-Tagatose 1,6-bisphosphate + ADP (R03236, EC 2.7.1.11). Catalysed by ATP-dependent phosphofructokinase / diphosphate-dependent phosphofructokinase: JQS30_05330.
  alpha-D-Glucose <=> alpha-D-Glucose 6-phosphate. ATP + alpha-D-Glucose <=> ADP + alpha-D-Glucose 6-phosphate (R01786, EC 2.7.1.2). Catalysed by glucokinase: JQS30_05170.
  Sucrose => D-Glucose + D-Fructose. Sucrose + H2O <=> D-Fructose + D-Glucose (R00801, EC 3.2.1.20). Catalysed by alpha-glucosidase: JQS30_10720.
  D-Glucose 1-phosphate <=> UDP-glucose. UTP + D-Glucose 1-phosphate <=> Diphosphate + UDP-glucose (R00289, EC 2.7.7.9). Catalysed by UTP--glucose-1-phosphate uridylyltransferase: JQS30_13035.

The pathway described above: Galactose metabolism - Natronoglycomyces albus
KEGG pathway nav00052
Class: Metabolism > Carbohydrate metabolism
